Organism: Secale cereale
Source: MapMan bin assignment (PLAZA 5.0)

EIF1 assembly factor activity (4):
GWHGASIY004118, GWHGASIY019641, GWHGASIY016249, GWHGASIY039829

EIF2 Met-tRNA binding factor activity (20):
GWHGASIY004360, GWHGASIY006182, GWHGASIY006465, GWHGASIY009692, GWHGASIY017938, GWHGASIY019828, GWHGASIY019979, GWHGASIY024712, GWHGASIY024754, GWHGASIY025073, GWHGASIY026975, GWHGASIY027995, GWHGASIY028096, GWHGASIY031056, GWHGASIY031197, GWHGASIY032771, GWHGASIY034118, GWHGASIY034437, GWHGASIY038810, GWHGASIY039773

EIF3 binding (24):
GWHGASIY026798, GWHGASIY022286, GWHGASIY033727, GWHGASIY041817, GWHGASIY028806, GWHGASIY005134, GWHGASIY017967, GWHGASIY019700, GWHGASIY026280, GWHGASIY029718, GWHGASIY008191, GWHGASIY008601, GWHGASIY018580, GWHGASIY010759, GWHGASIY028818, GWHGASIY028489, GWHGASIY030758, GWHGASIY008474, GWHGASIY016200, GWHGASIY018883, GWHGASIY011451, GWHGASIY014276, GWHGASIY012611, GWHGASIY043408

MapMan bin: Protein biosynthesis > translation initiation > Pre-Initiation Complex (PIC) module
Identifier: 17.4.1
Parent bin: Protein biosynthesis > translation initiation
Child terms with annotated genes: Protein biosynthesis > translation initiation > Pre-Initiation Complex (PIC) module > eIF1 PIC assembly factor activity (4); Protein biosynthesis > translation initiation > Pre-Initiation Complex (PIC) module > eIF2 Met-tRNA binding factor activity (20); Protein biosynthesis > translation initiation > Pre-Initiation Complex (PIC) module > eIF3 mRNA-to-PIC binding complex (24)
